Photosystem I in Stackebrandtia nassauensis DSM 44728

Genome GCF_000024545.1 (Actinomycetota); 2 of 17 orthologous groups present.

- Ycf3, Photosystem I assembly protein Ycf3, contains TPR repeats (COG5713): SNAS_RS08715 (WP_013017036.1, 907 aa), SNAS_RS18745 (WP_013019028.1, 993 aa), SNAS_RS19050 (WP_013019089.1, 981 aa)
- Ycf37, Photosystem I assembly protein Ycf37, contains TPR repeats (COG5714): SNAS_RS19110 (WP_083787164.1, 939 aa)
Not found in this genome: PsaA (COG5701), PsaB (COG5702), PsaC (COG5703), PsaD (COG5704), PsaE (COG5705), PsaF (COG5706), PsaI (COG5707), PsaJ (COG5708), PsaK (COG5709), PsaL (COG5710), PsaM (COG5711), Ycf4 (COG5712), Ycf33 (COG5715), LHCA5 (COG5743), PsaX (COG5745)
